Histidine biosynthesis in Methylovirgula ligni BW863

Genome GCF_004135935.1 (Alphaproteobacteria); 10 of 11 orthologous groups present.

- PrsA, Phosphoribosylpyrophosphate synthetase (COG0462; EC 2.7.6.1): CWB41_RS03000 (WP_115837348.1, 310 aa)
  D-ribose 5-phosphate + ATP = 5-phospho-alpha-D-ribose 1-diphosphate + AMP + H(+)
- HisG, ATP phosphoribosyltransferase (COG0040; EC 2.4.2.17): CWB41_RS06725 (WP_115835475.1, 326 aa)
  1-(5-phospho-beta-D-ribosyl)-ATP + diphosphate = 5-phospho-alpha-D-ribose 1-diphosphate + ATP
- HisI2, Phosphoribosyl-ATP pyrophosphohydrolase (COG0140; EC 3.6.1.31): CWB41_RS02035 (WP_115835650.1, 106 aa)
  1-(5-phospho-beta-D-ribosyl)-ATP + H2O = 1-(5-phospho-beta-D-ribosyl)-5'-AMP + diphosphate + H(+)
- HisI1, Phosphoribosyl-AMP cyclohydrolase (COG0139; EC 3.5.4.19): CWB41_RS10425 (WP_115836779.1, 141 aa)
  1-(5-phospho-beta-D-ribosyl)-5'-AMP + H2O = 1-(5-phospho-beta-D-ribosyl)-5-[(5-phospho-beta-D-ribosylamino)methylideneamino]imidazole-4-carboxamide
- HisA, Phosphoribosylformimino-5-aminoimidazole carboxamide ribonucleotide (ProFAR) isomerase (COG0106; EC 5.3.1.16): CWB41_RS02025 (WP_115835652.1, 250 aa)
  1-(5-phospho-beta-D-ribosyl)-5-[(5-phospho-beta-D-ribosylamino)methylideneamino]imidazole-4-carboxamide = 5-[(5-phospho-1-deoxy-D-ribulos-1-ylimino)methylamino]-1-(5-phospho-beta-D-ribosyl)imidazole-4-carboxamide
- HisF, Imidazole glycerol-phosphate, synthase subunit (COG0107; EC 4.3.2.10): CWB41_RS02030 (WP_115835651.1, 262 aa)
  5-[(5-phospho-1-deoxy-D-ribulos-1-ylimino)methylamino]-1-(5-phospho-beta-D-ribosyl)imidazole-4-carboxamide + L-glutamine = D-erythro-1-(imidazol-4-yl)glycerol 3-phosphate + 5-amino-1-(5-phospho-beta-D-ribosyl)imidazole-4-carboxamide + L-glutamate + H(+)
- HisH, Imidazole glycerol-phosphate synthase, glutamine amidotransferase subunit (COG0118; EC 4.3.2.10): CWB41_RS02020 (WP_115835653.1, 215 aa)
  5-[(5-phospho-1-deoxy-D-ribulos-1-ylimino)methylamino]-1-(5-phospho-beta-D-ribosyl)imidazole-4-carboxamide + L-glutamine = D-erythro-1-(imidazol-4-yl)glycerol 3-phosphate + 5-amino-1-(5-phospho-beta-D-ribosyl)imidazole-4-carboxamide + L-glutamate + H(+)
- HisB2, Imidazole glycerol-phosphate dehydratase (COG0131; EC 4.2.1.19): CWB41_RS02010 (WP_115835655.1, 197 aa)
  D-erythro-1-(imidazol-4-yl)glycerol 3-phosphate = 3-(imidazol-4-yl)-2-oxopropyl phosphate + H2O
- HisB1/GmhB, Histidinol phosphatase, HAD superfamily (COG0241; EC 3.1.3.15): CWB41_RS06510 (WP_115835039.1, 404 aa)
  L-histidinol phosphate + H2O = L-histidinol + phosphate
- HisD, Histidinol dehydrogenase (COG0141; EC 1.1.1.23): CWB41_RS09395 (WP_115836961.1, 433 aa)
  L-histidinol + 2 NAD(+) + H2O = L-histidine + 2 NADH + 3 H(+)
Not found in this genome: HIS2 (COG1387)
